Pathway: Galactose metabolism - Leuconostoc carnosum
KEGG pathway lcn00052
Organism: Leuconostoc carnosum (Prokaryotes > Bacteria > Bacilli > Leuconostoc)
Genes are placed on KEGG's reference pathway by orthology. The organism may not use every step.
Class: Metabolism > Carbohydrate metabolism

[UDP-Galf biosynthesis, UDP-Glc => UDP-Galf (module M01004, complete in this genome)]
(1) UDP-glucose <=> UDP-alpha-D-galactose (R00291, EC 5.1.3.2). Catalysed by UDP-glucose 4-epimerase: C270_01185.
(2) UDP-alpha-D-galactose <=> UDP-alpha-D-galactofuranose (R00505, EC 5.4.99.9). Catalysed by UDP-galactopyranose mutase: C270_02965.

[Further reactions]
- Galactitol => Galactitol 1-phosphate. Galactitol + Protein N(pi)-phospho-L-histidine <=> Galactitol 1-phosphate + Protein histidine (R05570, EC 2.7.1.200). Catalysed by galactitol PTS system EIIA component: C270_02620; galactitol PTS system EIIB component: C270_02630; galactitol PTS system EIIC component: C270_02625.
- alpha-D-Glucose <=> alpha-D-Glucose 6-phosphate. ATP + alpha-D-Glucose <=> ADP + alpha-D-Glucose 6-phosphate (R01786, EC 2.7.1.2). Catalysed by glucokinase: C270_02930.
- Sucrose => D-Glucose + D-Fructose. Sucrose + H2O <=> D-Fructose + D-Glucose (R00801, EC 3.2.1.10, 3.2.1.26). Catalysed by oligo-1,6-glucosidase: C270_00255, C270_04055, C270_04715, C270_04725; beta-fructofuranosidase: C270_03080, C270_07550.
- Raffinose => Melibiose. Raffinose + H2O <=> Melibiose + D-Fructose (R02410, EC 3.2.1.26). Catalysed by beta-fructofuranosidase: C270_03080, C270_07550.
- Stachyose => D-Gal alpha 1->6D-Gal alpha 1->6D-Glucose. Stachyose + H2O <=> D-Gal alpha 1->6D-Gal alpha 1->6D-Glucose + D-Fructose (R03635, EC 3.2.1.26). Catalysed by beta-fructofuranosidase: C270_03080, C270_07550.
- D-Glucose 1-phosphate <=> UDP-glucose. UTP + D-Glucose 1-phosphate <=> Diphosphate + UDP-glucose (R00289, EC 2.7.7.9). Catalysed by UTP--glucose-1-phosphate uridylyltransferase: C270_02450.
- D-Glucose 1-phosphate <=> alpha-D-Glucose 6-phosphate (R00959, EC 5.4.2.2). Catalysed by phosphoglucomutase: C270_02470.
- N-Acetyl-D-galactosamine => N-Acetyl-D-galactosamine 6-phosphate. N-Acetyl-D-galactosamine + Protein N(pi)-phospho-L-histidine <=> N-Acetyl-D-galactosamine 6-phosphate + Protein histidine (R08366, EC 2.7.1.-). Catalysed by N-acetylgalactosamine PTS system EIIA component: C270_04405.
- D-Galactosamine => D-Galactosamine 6-phosphate. D-Galactosamine + Protein N(pi)-phospho-L-histidine <=> D-Galactosamine 6-phosphate + Protein histidine (R08367, EC 2.7.1.-). Catalysed by N-acetylgalactosamine PTS system EIIA component: C270_04405.

[Modules complete in this genome]
- UDP-Galf biosynthesis, UDP-Glc => UDP-Galf (M01004)
